Isopentenyl diphosphate biosynthesis via DXP pathway in Cnuibacter physcomitrellae

Class: Isoprenoid biosynthesis. Proteins placed by automatic annotation (unreviewed entries).

Sub-pathway: isopentenyl diphosphate from 1-deoxy-D-xylulose 5-phosphate
Step 1 of 6: 1-deoxy-D-xylulose-5-phosphate reductoisomerase (EC 1.1.1.267). Genes: dxr (B5808_07640, A0A1X9LMC6)
  2-C-methyl-D-erythritol 4-phosphate + NADP(+) = 1-deoxy-D-xylulose 5-phosphate + NADPH + H(+) [RHEA:13717]
Step 3 of 6: 4-(cytidine 5'-diphospho)-2-C-methyl-D-erythritol kinase (EC 2.7.1.148). Genes: ispE (B5808_05960, A0A1X9LI01)
  4-CDP-2-C-methyl-D-erythritol + ATP = 4-CDP-2-C-methyl-D-erythritol 2-phosphate + ADP + H(+) [RHEA:18437]
Step 4 of 6: 2-C-methyl-D-erythritol 2,4-cyclodiphosphate synthase (EC 4.6.1.12); 2-C-methyl-D-erythritol 4-phosphate cytidylyltransferase (EC 2.7.7.60). Genes: ispDF (B5808_05350, A0A1X9LHP3)
  4-CDP-2-C-methyl-D-erythritol 2-phosphate = 2-C-methyl-D-erythritol 2,4-cyclic diphosphate + CMP [RHEA:23864]
  2-C-methyl-D-erythritol 4-phosphate + CTP + H(+) = 4-CDP-2-C-methyl-D-erythritol + diphosphate [RHEA:13429]
Step 5 of 6: (E)-4-hydroxy-3-methylbut-2-enyl-diphosphate synthase (flavodoxin) (EC 1.17.7.3). Genes: ispG (B5808_07665, A0A1X9LSI1)
  (2E)-4-hydroxy-3-methylbut-2-enyl diphosphate + oxidized [flavodoxin] + H2O + 2 H(+) = 2-C-methyl-D-erythritol 2,4-cyclic diphosphate + reduced [flavodoxin] [RHEA:43604]
Step 6 of 6: 4-hydroxy-3-methylbut-2-enyl diphosphate reductase (EC 1.17.7.4). Genes: ispH (B5808_11260, A0A1X9LKU3)
  isopentenyl diphosphate + 2 oxidized [2Fe-2S]-[ferredoxin] + H2O = (2E)-4-hydroxy-3-methylbut-2-enyl diphosphate + 2 reduced [2Fe-2S]-[ferredoxin] + 2 H(+) [RHEA:24488]
  dimethylallyl diphosphate + 2 oxidized [2Fe-2S]-[ferredoxin] + H2O = (2E)-4-hydroxy-3-methylbut-2-enyl diphosphate + 2 reduced [2Fe-2S]-[ferredoxin] + 2 H(+) [RHEA:24825]
